beta-Lactam resistance - Pseudoalteromonas piratica
KEGG pathway pseo01501
Organism: Pseudoalteromonas piratica (Prokaryotes > Bacteria > other Gammaproteobacteria > Pseudoalteromonas)
Genes are placed on KEGG's reference pathway by orthology. The organism may not use every step.
Class: Human Diseases > Drug resistance: antimicrobial

[Interactions and regulation (reference wiring, genes placed by orthology)]
  OM33_17105 [nagZ] indirectly inhibits OM33_03595 [blaI] group (OM33_03595 [blaI], OM33_14350 [blaI], OM33_15010 [blaI], OM33_16525 [blaI]).
  OM33_08315 [ampC] inhibits beta-Lactam antibiotics.
  beta-Lactam antibiotics inhibits OM33_01460 [mrcA], OM33_09055 [mrdA], OM33_04855 [ftsI] and the complex of OM33_00770 [acrB] group (OM33_00770 [acrB], OM33_00815 [acrB], OM33_00855 [acrB], OM33_02570 [acrB], OM33_06785 [acrB], OM33_06825 [acrB], OM33_16190 [acrB], OM33_17510 [acrB], OM33_18125 [acrB]) + OM33_00775 [acrA] group (OM33_00775 [acrA], OM33_00810 [acrA], OM33_00850 [acrA], OM33_02565 [acrA], OM33_06790 [acrA], OM33_06820 [acrA], OM33_16195 [acrA], OM33_17515 [acrA], OM33_18120 [acrA]) + tolC/OM33_13170 [oprM].
  beta-Lactam antibiotics indirectly activates OM33_14445 [ampG].
  beta-Lactam antibiotics activates OM33_14355 [blaR1]/OM33_15015 [blaR1].
  OM33_14355 [blaR1]/OM33_15015 [blaR1] inhibits OM33_03595 [blaI] group.
  OM33_14445 [ampG] indirectly activates OM33_17105 [nagZ].
  OM33_15650 [bla2] inhibits beta-Lactam antibiotics.

[Genes]
  OM33_14445: major facilitator transporter [K08218]
  OM33_17105: beta-glucosidase [K01207; EC 3.2.1.52]
  OM33_08315: beta-lactamase [K01467; EC 3.5.2.6]
  OM33_14355: hypothetical protein [K02172]
  OM33_15015: hypothetical protein [K02172]
  OM33_03595: CopY family transcriptional repressor [K02171]
  OM33_14350: transcriptional regulator [K02171]
  OM33_15010: BlaI family transcriptional regulator [K02171]
  OM33_16525: penicillinase repressor [K02171]
  OM33_00775: hemolysin D [K03585]
  OM33_00810: RND transporter [K03585]
  OM33_00850: hemolysin D [K03585]
  OM33_02565: hypothetical protein [K03585]
  OM33_06790: hypothetical protein [K03585]
  OM33_06820: MFP transporter [K03585]
  OM33_16195: hypothetical protein [K03585]
  OM33_17515: RND transporter [K03585]
  OM33_18120: hypothetical protein [K03585]
  OM33_00770: aminoglycoside transporter [K18138]
  OM33_00815: acriflavine resistance protein B [K18138]
  OM33_00855: multidrug transporter AcrB [K18138]
  OM33_02570: acriflavine resistance protein B [K18138]
  OM33_06785: acriflavin resistance protein [K18138]
  OM33_06825: RND transporter [K18138]
  OM33_16190: acriflavine resistance protein B [K18138]
  OM33_17510: acriflavine resistance protein B [K18138]
  OM33_18125: acriflavin resistance protein [K18138]
  OM33_13170: RND transporter [K18139]
  tolC (OM33_13690): outer membrane channel protein [K12340]
  OM33_01460: penicillin-sensitive transpeptidase [K05366; EC 2.4.99.28, 3.4.16.4]
  OM33_09055: penicillin-binding protein 2 [K05515; EC 3.4.16.4]
  OM33_04855: cell division protein FtsI [K03587; EC 3.4.16.4]
  OM33_15650: beta-lactamase [K17837; EC 3.5.2.6]
